MapMan bin: Clade-specific metabolism > Brassicaceae > glucosinolate degradation > nitrilase
Species: Miscanthus sinensis
Database: MapMan bin assignment (PLAZA 5.0)
Identifier: 30.1.2.5
Parent bin: Clade-specific metabolism > Brassicaceae > glucosinolate degradation

Genes assigned to this bin (8):
- Misin07G418600
- Misin07G418700
- Misin07G418800
- Misin08G213300
- Misin08G213400
- Misin08G213500
- Misin11G151200
- Misin12G155100
